Organism: Saccharum spontaneum
Source: MapMan bin assignment (PLAZA 5.0)

Genes assigned to this bin (3):
- Sspon.08G0015870-1A
- Sspon.08G0015870-2B
- Sspon.08G0015870-3D

MapMan bin: Protein homeostasis > ubiquitin-proteasome system > 26S proteasome > 20S core particle > beta-type components > component beta type-1
Identifier: 19.2.5.1.2.1
Parent bin: Protein homeostasis > ubiquitin-proteasome system > 26S proteasome > 20S core particle > beta-type components
